Histidine metabolism in unclassified Alistipes (metagenomic species pangenome msp_1841)
Subsystem of Gut microbiome atlas model msp_1841, a genome-scale metabolic model of unclassified Alistipes (metagenomic species pangenome msp_1841). It holds 10 reactions.
The model file names no subsystems; reactions are grouped by the subsystem or pathway that their identifiers have in BiGG, VMH, KEGG or MetaCyc, so a group may be only a fragment of its pathway.

reaction | equation | compartment | EC | gene rule | PMID
rxn00789: 1-(5-Phospho-D-ribosyl)-ATP:pyrophosphate phosphoribosyl-transferase | ATP + PRPP => PPi + Phosphoribosyl-ATP | cytosol | 2.4.2.17 | - | -
rxn02834: Phosphoribosyl-ATP pyrophosphohydrolase | H2O + Phosphoribosyl-ATP => PPi + Phosphoribosyl-AMP | cytosol | 3.6.1.31 | - | -
rxn02835: 1-(5-phospho-D-ribosyl)-AMP 1,6-hydrolase | H2O + Phosphoribosyl-AMP <=> phosphoribosylformiminoaicar-phosphate | cytosol | 3.5.4.19 | - | -
rxn03175: N-(5'-Phospho-D-ribosylformimino)-5-amino-1- | phosphoribosylformiminoaicar-phosphate <=> phosphoribulosylformimino-AICAR-phosphate | cytosol | 5.3.1.16 | - | -
rxn03135: Imidazole-glycerol-3-phosphate synthase | L-Glutamine + phosphoribulosylformimino-AICAR-phosphate => L-Glutamate + H+ + D-erythro-imidazol-glycerol-phosphate + AICAR | cytosol | 2.4.2.-, 4.1.3.-, 4.3.2.10 | - | -
rxn02320: 5-Amino-2-oxopentanoate:2-oxoglutarate aminotransferase | 2-Oxoglutarate + L-histidinol-phosphate <=> L-Glutamate + imidazole acetol-phosphate | cytosol | 2.6.1.9 | - | -
rxn02473: D-erythro-1-(Imidazol-4-yl)glycerol 3-phosphate hydro-lyase | D-erythro-imidazol-glycerol-phosphate => H2O + imidazole acetol-phosphate | cytosol | 4.2.1.19 | - | -
rxn00865: Nalpha-(beta-alanyl)-L-histidine hydrolase | H2O + Carnosine <=> beta-Alanine + L-Histidine | cytosol | 3.4.13.3, 3.4.13.20 | - | -
rxn02085: 4,5-Dihydro-4-oxo-5-imidazolepropanoate hydro-lyase | 4-Imidazolone-5-propanoate => H2O + Urocanate | cytosol | 4.2.1.49 | - | -
rxn02160: L-Histidinol-phosphate phosphohydrolase | H2O + L-histidinol-phosphate => Phosphate + H+ + L-Histidinol | cytosol | 3.1.3.15 | - | -